Pentose and glucuronate interconversions in Coprococcus comes ERR1022354
Subsystem of AGORA2 Coprococcus comes ERR1022354, a genome-scale metabolic model of Coprococcus comes ERR1022354, version 2.01. It holds 5 reactions and 4 genes.

- L-arabinitol + NADP+ ⇌ L-arabinose + H+ + NADPH in the cytosol. L-arabinitol:NADP oxidoreductase (EC 1.1.1.21), encoded by ERR1022354.contigs.RAST.CDS.1378. MetaNetX MNXR757.
- L-arabinose ⇌ L-Ribulose in the cytosol. L-arabinose isomerase (EC 5.3.1.4), encoded by ERR1022354.contigs.RAST.CDS.2658. MetaNetX MNXR5440.
- D-Mannonate + NAD+ ⇌ D-Fructuronate + H+ + NADH in the cytosol. Mannonate oxidoreductase (EC 1.1.1.57), encoded by ERR1022354.contigs.RAST.CDS.1945. MetaNetX MNXR3421.
- L-Ribulose 5-phosphate ⇌ D-xylulose 5-phosphate(2-) in the cytosol. L-ribulose-phosphate 4-epimerase (EC 5.1.3.4), encoded by ERR1022354.contigs.RAST.CDS.2659. MetaNetX MNXR4588.
- aldehydo-D-xylose ⇌ D-xylulose in the cytosol. xylose isomerase (EC 5.3.1.5), no gene assigned. MetaNetX MNXR93714.